UMP biosynthesis via salvage pathway in Allobosea vaviloviae

Class: Pyrimidine metabolism. Proteins placed by automatic annotation (unreviewed entries).

Sub-pathway: UMP from uracil
Step 1 of 1: uracil phosphoribosyltransferase (EC 2.4.2.9). Genes: upp (AE618_03515, A0A0N0MCS2), upp (BHK69_11270, A0A1D7U0R9)
  UMP + diphosphate = 5-phospho-alpha-D-ribose 1-diphosphate + uracil [RHEA:13017]
